Tricarboxylic acid cycle in Aquamicrobium lusatiense

Class: Carbohydrate metabolism. Proteins placed by automatic annotation (unreviewed entries).

Sub-pathway: isocitrate from oxaloacetate
Step 1 of 2: citrate synthase (unknown stereospecificity) (EC 2.3.3.16); citrate (Si)-synthase (EC 2.3.3.1). Genes: HNR59_002351 (A0A7W9VVR6)
  oxaloacetate + acetyl-CoA + H2O = citrate + CoA + H(+) [RHEA:16845]
Step 1 of 2: citrate synthase (unknown stereospecificity) (EC 2.3.3.16); citrate (Si)-synthase (EC 2.3.3.1); 2-methylcitrate synthase (EC 2.3.3.5). Genes: HNR59_001192 (A0A7W9S0H3)
  oxaloacetate + acetyl-CoA + H2O = citrate + CoA + H(+) [RHEA:16845]
  propanoyl-CoA + oxaloacetate + H2O = (2S,3S)-2-methylcitrate + CoA + H(+) [RHEA:23780]
Step 2 of 2: aconitate hydratase (EC 4.2.1.3); 2-methylisocitrate dehydratase (EC 4.2.1.99). Genes: HNR59_000266 (A0A7W9VTR3)
  citrate = D-threo-isocitrate [RHEA:10336]
  (2S,3R)-3-hydroxybutane-1,2,3-tricarboxylate = 2-methyl-cis-aconitate + H2O [RHEA:17941]

Sub-pathway: succinate from succinyl-CoA (ligase route)
Step 1 of 1: succinate--CoA ligase (ADP-forming) (EC 6.2.1.5); succinate--CoA ligase (GDP-forming) (EC 6.2.1.4). Genes: sucD (HNR59_000280, A0A7W9VU82), sucD (HNR59_003663, A0A7W9VVV3)
  succinate + ATP + CoA = succinyl-CoA + ADP + phosphate [RHEA:17661]
  GTP + succinate + CoA = succinyl-CoA + GDP + phosphate [RHEA:22120]
Step 1 of 1: succinate--CoA ligase (ADP-forming) (EC 6.2.1.5); succinate--CoA ligase (GDP-forming) (EC 6.2.1.4); malate--CoA ligase (EC 6.2.1.9). Genes: sucC (HNR59_000279, A0A7W9S066), sucC (HNR59_003664, A0A7W9S563)
  succinate + ATP + CoA = succinyl-CoA + ADP + phosphate [RHEA:17661]
  GTP + succinate + CoA = succinyl-CoA + GDP + phosphate [RHEA:22120]
  (S)-malate + ATP + CoA = (S)-malyl-CoA + ADP + phosphate [RHEA:26193]

Sub-pathway: fumarate from succinate (eukaryal route)
Step 1 of 1: succinate dehydrogenase (EC 1.3.5.1). Genes: HNR59_000328 (A0A7W9VTI5), HNR59_000327 (A0A7W9VUG6)
  a quinone + succinate = fumarate + a quinol [RHEA:40523]

Sub-pathway: (S)-malate from fumarate
Step 1 of 1: fumarate hydratase (EC 4.2.1.2). Genes: fumC (HNR59_002313, A0A7W9S4R0)
  (S)-malate = fumarate + H2O [RHEA:12460]

Not placed at a step:
Other members. Genes: HNR59_000329 (A0A7W9VSP2)
